EMBL GEMs Nocardioides halotolerans DSM 19273: Sulfur metabolism
Organism: Nocardioides halotolerans DSM 19273
3 reactions and 3 genes.
The model file names no subsystems; reactions are grouped by the subsystem or pathway that their identifiers have in BiGG, VMH, KEGG or MetaCyc, so a group may be only a fragment of its pathway.

reaction | equation | compartment | EC | gene rule | PMID
FDMOtau: FMNH2 dependent monooxygenase | Reduced FMN + O2 + Taurine → Aminoacetaldehyde + FMN + H+ + H2O + Sulfite | cytosol | - | WP_028652379.1 | -
MSHAMID | H2O + Bimane conjugated mycothiol (mtb) → 1D-myo-inositol 2-deoxy-D-glucopyranoside + Acetyl-cystine-bimane | cytosol | - | WP_028652876.1 | -
MSHS: Mycothiol synthase | Acetyl-CoA + Cys-1D-myo-inositol 2-deoxy-D-glucopyranoside → CoA + Mycothiol (reduced) | cytosol | - | WP_051246569.1 | -

Genes: WP_028652379.1, WP_028652876.1, WP_051246569.1